Organism: Triticum aestivum. Proteins placed by automatic annotation (unreviewed entries).

Sub-pathway: L-glutamate 5-semialdehyde from L-glutamate
Step 2 of 2: glutamate-5-semialdehyde dehydrogenase (EC 1.2.1.41); glutamate 5-kinase (EC 2.7.2.11). Genes: WP5CS (Q53UC8), LOC123071410 (A0A077RXE4), LOC606368 (A0A3B5Y2D7), LOC123135734 (A0A3B5Z137), LOC123182224 (A0A3B5ZXA0), LOC123062592 (A0A3B6ELC5), LOC123079750 (A0A3B6GY57), A0A9R1DEG4, A0A9R1IX79
  L-glutamate 5-semialdehyde + phosphate + NADP(+) = L-glutamyl 5-phosphate + NADPH + H(+) [RHEA:19541]
  L-glutamate + ATP = L-glutamyl 5-phosphate + ADP [RHEA:14877]

Sub-pathway: L-glutamate 5-semialdehyde from L-ornithine
Step 1 of 1: ornithine aminotransferase (EC 2.6.1.13). Genes: LOC123104911 (A0A3B6KM96), LOC123113202 (A0A3B6LSQ4), LOC123122724 (A0A3B6MXE9), AOT (A0A6B9CBJ6)
  a 2-oxocarboxylate + L-ornithine = L-glutamate 5-semialdehyde + an L-alpha-amino acid [RHEA:13877]

Sub-pathway: L-proline from L-glutamate 5-semialdehyde
Step 1 of 1: pyrroline-5-carboxylate reductase (EC 1.5.1.2). Genes: Q5EI64, TraesCS3D02G483400 (A0A3B6H2J0)
  L-proline + NAD(+) = (S)-1-pyrroline-5-carboxylate + NADH + 2 H(+) [RHEA:14105]
  L-proline + NADP(+) = (S)-1-pyrroline-5-carboxylate + NADPH + 2 H(+) [RHEA:14109]

Not placed at a step:
Other members. Genes: LOC606347 (A0A3B6G0M0), OAT-5B (A0A4P8YU77), OAT-5DL (A0A5P8N6F6), LOC123135734 (A0ACM8Q702), LOC123182224 (A0ACM8RFJ3)

Pathway: L-proline biosynthesis (amino-acid biosynthesis) in Triticum aestivum.
